Riboflavin biosynthesis in Neomesorhizobium albiziae

Class: Cofactor biosynthesis. Proteins placed by automatic annotation (unreviewed entries).

Sub-pathway: 2-hydroxy-3-oxobutyl phosphate from D-ribulose 5-phosphate
Step 1 of 1: 3,4-dihydroxy-2-butanone-4-phosphate synthase (EC 4.1.99.12). Genes: ribB (SAMN04488498_12082, A0A1I4DWB8)
  D-ribulose 5-phosphate = (2S)-2-hydroxy-3-oxobutyl phosphate + formate + H(+) [RHEA:18457]

Sub-pathway: 5-amino-6-(D-ribitylamino)uracil from GTP
Step 2 of 4: diaminohydroxyphosphoribosylaminopyrimidine deaminase (EC 3.5.4.26); 5-amino-6-(5-phosphoribosylamino)uracil reductase (EC 1.1.1.193). Genes: SAMN04488498_10520 (A0A1I3YMR8)
  2,5-diamino-6-hydroxy-4-(5-phosphoribosylamino)-pyrimidine + H2O + H(+) = 5-amino-6-(5-phospho-D-ribosylamino)uracil + NH4(+) [RHEA:21868]
  5-amino-6-(5-phospho-D-ribitylamino)uracil + NADP(+) = 5-amino-6-(5-phospho-D-ribosylamino)uracil + NADPH + H(+) [RHEA:17845]

Sub-pathway: riboflavin from 2-hydroxy-3-oxobutyl phosphate and 5-amino-6-(D-ribitylamino)uracil
Step 1 of 2: 6,7-dimethyl-8-ribityllumazine synthase (EC 2.5.1.78). Genes: ribH (SAMN04488498_10523, A0A1I3YLM1)
  (2S)-2-hydroxy-3-oxobutyl phosphate + 5-amino-6-(D-ribitylamino)uracil = 6,7-dimethyl-8-(1-D-ribityl)lumazine + phosphate + 2 H2O + H(+) [RHEA:26152]
